RNA processing > pre-mRNA splicing > U2-type-intron-specific major spliceosome > U1 small nuclear ribonucleoprotein particle (snRNP) > protein factor (U1-70K)
Physcomitrium patens, MapMan bin assignment (PLAZA 5.0)

Identifier: 16.2.1.1.1
Parent bin: RNA processing > pre-mRNA splicing > U2-type-intron-specific major spliceosome > U1 small nuclear ribonucleoprotein particle (snRNP)

Genes assigned to this bin (2):
- LOC112285202 (U1 small nuclear ribonucleoprotein 70 kDa)
- LOC112289063 (U1 small nuclear ribonucleoprotein 70 kDa)
